Phospholipid metabolism in Sylvietta virens

Class: Lipid metabolism. Proteins placed by automatic annotation (unreviewed entries).

Member: phosphatidate phosphatase (EC 3.1.3.4); diacylglycerol diphosphate phosphatase (EC 3.6.1.75); 2-lysophosphatidate phosphatase (EC 3.1.3.106). Genes: Plpp1 (SYLVIR_R03853, A0A7L0LBR3)
  a 1,2-diacyl-sn-glycero-3-phosphate + H2O = a 1,2-diacyl-sn-glycerol + phosphate [RHEA:27429]
  N-(octanoyl)-sphing-4-enine-1-phosphate + H2O = N-octanoylsphing-4-enine + phosphate [RHEA:62040]
  (9Z)-octadecenoyl-sn-glycero-3-phosphate + H2O = (9Z-octadecenoyl)-glycerol + phosphate [RHEA:50884]
  1,2-dihexadecanoyl-sn-glycero-3-phosphate + H2O = 1,2-dihexadecanoyl-sn-glycerol + phosphate [RHEA:43236]
  1,2-di-(9Z-octadecenoyl)-sn-glycero-3-phosphate + H2O = 1,2-di-(9Z-octadecenoyl)-sn-glycerol + phosphate [RHEA:43244]
  a monoacyl-sn-glycero-3-phosphate + H2O = a monoacylglycerol + phosphate [RHEA:46736]
  sphing-4-enine 1-phosphate + H2O = sphing-4-enine + phosphate [RHEA:27518]
  an N-acylsphing-4-enine 1-phosphate + H2O = an N-acylsphing-4-enine + phosphate [RHEA:33743]
  N-(9Z-octadecenoyl)-ethanolamine phosphate + H2O = N-(9Z-octadecenoyl) ethanolamine + phosphate [RHEA:62160]
  a 1,2-diacyl-sn-glycerol 3-diphosphate + H2O = a 1,2-diacyl-sn-glycero-3-phosphate + phosphate + H(+) [RHEA:27449]
  1-(9Z-octadecenoyl)-sn-glycero-3-phosphate + H2O = 1-(9Z-octadecenoyl)-sn-glycerol + phosphate [RHEA:39835]
  a 1-acyl-sn-glycero-3-phosphate + H2O = a 1-acyl-sn-glycerol + phosphate [RHEA:33155]
  1-hexadecanoyl-2-(9Z-octadecenoyl)-sn-glycero-3-phosphate + H2O = 1-hexadecanoyl-2-(9Z-octadecenoyl)-sn-glycerol + phosphate [RHEA:41255]
Other members. Genes: Lpcat1 (SYLVIR_R03057, A0A7L0KLN5), Plpp4 (SYLVIR_R10995, A0A7L0L4T7)
